# DNA damage response > homologous recombination repair (HR) > single-strand annealing (SSA) pathway > protein factor (RAD51D)

Organism: Brassica rapa
Source: MapMan bin assignment (PLAZA 5.0)

Genes assigned to this bin (1):
- BraA08t35453Z

Identifier: 14.3.8.2
Parent bin: DNA damage response > homologous recombination repair (HR) > single-strand annealing (SSA) pathway
